Protein pupylation in Streptomyces mangrovisoli

Class: Protein modification. Proteins placed by automatic annotation (unreviewed entries).

Other members. Genes: pafA (WN71_028425, A0A1J4NSG0)
